Pathway: Glycine, serine and threonine metabolism - Cellvibrio sp. PSBB006
KEGG pathway cell00260
Organism: Cellvibrio sp. PSBB006 (Prokaryotes > Bacteria > other Gammaproteobacteria > Cellvibrio)
Projected from a reference pathway through KEGG orthologs, so not all of it need apply to this organism.
Class: Metabolism > Amino acid metabolism

[Threonine biosynthesis, aspartate => homoserine => threonine (module M00018, complete in this genome)]
(1) L-Aspartate => 4-Phospho-L-aspartate. ATP + L-Aspartate <=> ADP + 4-Phospho-L-aspartate (R00480, EC 2.7.2.4). Catalysed by aspartate kinase: CBR65_07360, CBR65_21805.
(2) 4-Phospho-L-aspartate => L-Aspartate 4-semialdehyde. L-Aspartate 4-semialdehyde + Orthophosphate + NADP+ <=> 4-Phospho-L-aspartate + NADPH + H+ (R02291, EC 1.2.1.11). Catalysed by aspartate-semialdehyde dehydrogenase: CBR65_02570.
(3) L-Aspartate 4-semialdehyde <=> L-Homoserine. L-Homoserine + NAD+ <=> L-Aspartate 4-semialdehyde + NADH + H+ (R01773, EC 1.1.1.3). Catalysed by homoserine dehydrogenase: CBR65_05915. Alternatively: L-Homoserine + NADP+ <=> L-Aspartate 4-semialdehyde + NADPH + H+ (R01775, EC 1.1.1.3). Catalysed by homoserine dehydrogenase: CBR65_05915.
(4) L-Homoserine => O-Phospho-L-homoserine. ATP + L-Homoserine <=> ADP + O-Phospho-L-homoserine (R01771, EC 2.7.1.39). Catalysed by phosphoserine / homoserine phosphotransferase: CBR65_03030.
(5) O-Phospho-L-homoserine => L-Threonine. O-Phospho-L-homoserine + H2O <=> L-Threonine + Orthophosphate (R01466, EC 4.2.3.1). Catalysed by threonine synthase: CBR65_05910.

[Ectoine biosynthesis, aspartate => ectoine (module M00033, complete in this genome)]
(1) L-Aspartate => 4-Phospho-L-aspartate. Reaction R00480 (CBR65_07360, CBR65_21805), as in step 1 of module M00018.
(2) 4-Phospho-L-aspartate => L-Aspartate 4-semialdehyde. Reaction R02291 (CBR65_02570), as in step 2 of module M00018.
(3) L-Aspartate 4-semialdehyde => L-2,4-Diaminobutanoate. L-Glutamate + L-Aspartate 4-semialdehyde <=> 2-Oxoglutarate + L-2,4-Diaminobutanoate (R06977, EC 2.6.1.76). Catalysed by diaminobutyrate-2-oxoglutarate transaminase: CBR65_21795.
(4) L-2,4-Diaminobutanoate => N(gamma)-Acetyldiaminobutyrate. L-2,4-Diaminobutanoate + Acetyl-CoA <=> N(gamma)-Acetyldiaminobutyrate + CoA (R06978, EC 2.3.1.178). Catalysed by L-2,4-diaminobutyric acid acetyltransferase: CBR65_21790.
(5) N(gamma)-Acetyldiaminobutyrate => Ectoine. N(gamma)-Acetyldiaminobutyrate <=> H2O + Ectoine (R06979, EC 4.2.1.108). Catalysed by L-ectoine synthase: CBR65_21800.

[Serine biosynthesis, glycerate-3P => serine (module M00020, complete in this genome)]
(1) 3-Phospho-D-glycerate <=> 3-Phosphonooxypyruvate. 3-Phospho-D-glycerate + NAD+ <=> 3-Phosphonooxypyruvate + NADH + H+ (R01513, EC 1.1.1.95). Catalysed by D-3-phosphoglycerate dehydrogenase / 2-oxoglutarate reductase: CBR65_06840, CBR65_11830.
(2) 3-Phosphonooxypyruvate <=> O-Phospho-L-serine. O-Phospho-L-serine + 2-Oxoglutarate <=> 3-Phosphonooxypyruvate + L-Glutamate (R04173, EC 2.6.1.52). Catalysed by phosphoserine aminotransferase: CBR65_06845.
(3) O-Phospho-L-serine => L-Serine. O-Phospho-L-serine + H2O <=> L-Serine + Orthophosphate (R00582, EC 3.1.3.3). Catalysed by phosphoserine phosphatase: CBR65_09930; phosphoserine / homoserine phosphotransferase: CBR65_03030.

[Glycine cleavage system (module M00621, complete in this genome)]
(1) Glycine + Lipoylprotein <=> [Protein]-S8-aminomethyldihydrolipoyllysine + CO2 (R03425, EC 1.4.4.2). Catalysed by glycine cleavage system P protein (glycine dehydrogenase): CBR65_00200.
(2) [Protein]-S8-aminomethyldihydrolipoyllysine + Tetrahydrofolate <=> Dihydrolipoylprotein + 5,10-Methylenetetrahydrofolate + Ammonia (R04125, EC 2.1.2.10). Catalysed by glycine cleavage system T protein (aminomethyltransferase): CBR65_15935.
(3) Dihydrolipoylprotein => Lipoylprotein. Dihydrolipoylprotein + NAD+ <=> Lipoylprotein + NADH + H+ (R03815, EC 1.8.1.4). Catalysed by dihydrolipoyl dehydrogenase: CBR65_06335, CBR65_14485.
(4) From the substrate of step 2: Glycine + Tetrahydrofolate => Ammonia + 5,10-Methylenetetrahydrofolate. Glycine + Tetrahydrofolate + NAD+ <=> 5,10-Methylenetetrahydrofolate + Ammonia + CO2 + NADH + H+ (R01221, EC 1.4.1.27). Catalysed by glycine cleavage system P protein (glycine dehydrogenase): CBR65_00200; dihydrolipoyl dehydrogenase: CBR65_06335, CBR65_14485; glycine cleavage system T protein (aminomethyltransferase): CBR65_15935; glycine cleavage system H protein: CBR65_15940.

[Further reactions]
* Glycine <=> L-Serine. 5,10-Methylenetetrahydrofolate + Glycine + H2O <=> Tetrahydrofolate + L-Serine (R00945, EC 2.1.2.1). Catalysed by glycine hydroxymethyltransferase: glyA (CBR65_18585).
* L-Serine => Pyruvate. L-Serine <=> Pyruvate + Ammonia (R00220, EC 4.3.1.19). Catalysed by threonine dehydratase: CBR65_11740.
* Ectoine => 5-Hydroxyectoine. Ectoine + 2-Oxoglutarate + Oxygen <=> 5-Hydroxyectoine + Succinate + CO2 (R08050, EC 1.14.11.55). Catalysed by ectoine hydroxylase: CBR65_07935.
* L-Threonine => 2-Oxobutanoate. L-Threonine <=> 2-Oxobutanoate + Ammonia (R00996, EC 4.3.1.19). Catalysed by threonine dehydratase: CBR65_11740.
* L-Serine => Phosphatidylserine. CDP-diacylglycerol + L-Serine <=> CMP + Phosphatidylserine (R01800, EC 2.7.8.8). Catalysed by CDP-diacylglycerol---serine O-phosphatidyltransferase: CBR65_09255.
* L-Serine => L-Tryptophan. L-Serine + Indoleglycerol phosphate <=> L-Tryptophan + D-Glyceraldehyde 3-phosphate + H2O (R02722, EC 4.2.1.20). Catalysed by tryptophan synthase alpha chain: CBR65_02595; tryptophan synthase beta chain: CBR65_02590.
* D-Glycerate => 3-Phospho-D-glycerate. ATP + D-Glycerate <=> ADP + 3-Phospho-D-glycerate (R01514, EC 2.7.1.31). Catalysed by D-glycerate 3-kinase: CBR65_06975.
* 2-Phospho-D-glycerate <=> 3-Phospho-D-glycerate (R01518, EC 5.4.2.12). Catalysed by 2,3-bisphosphoglycerate-independent phosphoglycerate mutase: CBR65_15470.

[Modules complete in this genome]
* Serine biosynthesis, glycerate-3P => serine (M00020)
* Ectoine biosynthesis, aspartate => ectoine (M00033)
* Threonine biosynthesis, aspartate => homoserine => threonine (M00018)
* Glycine cleavage system (M00621)
